Pathway: Biotin metabolism - Isorropodon fossajaponicum endosymbiont
KEGG pathway ifo00780
Organism: Isorropodon fossajaponicum endosymbiont (Prokaryotes > Bacteria > other Gammaproteobacteria > unclassified Gammaproteobacteria)
The steps and any description are KEGG's general ones. This genome's genes are matched to them by orthology.
Class: Metabolism > Metabolism of cofactors and vitamins

Pimeloyl-ACP biosynthesis, BioC-BioH pathway, malonyl-ACP => pimeloyl-ACP (module M00572, complete in this genome):
(1) Malonyl-[acyl-carrier protein] => Malonyl-[acp] methyl ester. S-Adenosyl-L-methionine + Malonyl-[acyl-carrier protein] <=> S-Adenosyl-L-homocysteine + Malonyl-[acp] methyl ester (R09543, EC 2.1.1.197). Catalysed by malonyl-CoA O-methyltransferase: CVFO_0974.
(2) Malonyl-[acp] methyl ester => 3-Ketoglutaryl-[acp] methyl ester. Malonyl-[acp] methyl ester + Malonyl-[acyl-carrier protein] <=> 3-Ketoglutaryl-[acp] methyl ester + CO2 + Acyl-carrier protein (R10115, EC 2.3.1.179, 2.3.1.41). Catalysed by 3-oxoacyl-[acyl-carrier-protein] synthase I: CVFO_0068; 3-oxoacyl-[acyl-carrier-protein] synthase II: fabF (CVFO_1135).
(3) 3-Ketoglutaryl-[acp] methyl ester => 3-Hydroxyglutaryl-[acp] methyl ester. 3-Ketoglutaryl-[acp] methyl ester + NADPH + H+ <=> 3-Hydroxyglutaryl-[acp] methyl ester + NADP+ (R10116, EC 1.1.1.100). Catalysed by 3-oxoacyl-[acyl-carrier protein] reductase: fabG (CVFO_1528).
(4) 3-Hydroxyglutaryl-[acp] methyl ester => Enoylglutaryl-[acp] methyl ester. 3-Hydroxyglutaryl-[acp] methyl ester <=> Enoylglutaryl-[acp] methyl ester + H2O (R10117, EC 4.2.1.59). Catalysed by 3-hydroxyacyl-[acyl-carrier-protein] dehydratase: fabZ (CVFO_1124).
(5) Enoylglutaryl-[acp] methyl ester => Glutaryl-[acp] methyl ester. Enoylglutaryl-[acp] methyl ester + NADPH + H+ <=> Glutaryl-[acp] methyl ester + NADP+ (R10118, EC 1.3.1.10). Catalysed by enoyl-[acyl-carrier protein] reductase I: fabI (CVFO_1074).
(6) Glutaryl-[acp] methyl ester => 3-Ketopimeloyl-[acp] methyl ester. Glutaryl-[acp] methyl ester + Malonyl-[acyl-carrier protein] <=> 3-Ketopimeloyl-[acp] methyl ester + CO2 + Acyl-carrier protein (R10119, EC 2.3.1.179, 2.3.1.41). Catalysed by 3-oxoacyl-[acyl-carrier-protein] synthase I: CVFO_0068; 3-oxoacyl-[acyl-carrier-protein] synthase II: fabF.
(7) 3-Ketopimeloyl-[acp] methyl ester => 3-Hydroxypimeloyl-[acp] methyl ester. 3-Ketopimeloyl-[acp] methyl ester + NADPH + H+ <=> 3-Hydroxypimeloyl-[acp] methyl ester + NADP+ (R10120, EC 1.1.1.100). Catalysed by 3-oxoacyl-[acyl-carrier protein] reductase: fabG.
(8) 3-Hydroxypimeloyl-[acp] methyl ester => Enoylpimeloyl-[acp] methyl ester. 3-Hydroxypimeloyl-[acp] methyl ester <=> Enoylpimeloyl-[acp] methyl ester + H2O (R10121, EC 4.2.1.59). Catalysed by 3-hydroxyacyl-[acyl-carrier-protein] dehydratase: fabZ.
(9) Enoylpimeloyl-[acp] methyl ester => Pimeloyl-[acyl-carrier protein] methyl ester. Enoylpimeloyl-[acp] methyl ester + NADPH + H+ <=> Pimeloyl-[acyl-carrier protein] methyl ester + NADP+ (R10122, EC 1.3.1.10). Catalysed by enoyl-[acyl-carrier protein] reductase I: fabI.
(10) Pimeloyl-[acyl-carrier protein] methyl ester => Pimeloyl-[acyl-carrier protein]. Pimeloyl-[acyl-carrier protein] methyl ester + H2O <=> Pimeloyl-[acyl-carrier protein] + Methanol (R09725, EC 3.1.1.85). Catalysed by pimeloyl-[acyl-carrier protein] methyl ester esterase: bioH (CVFO_1562).

Biotin biosynthesis, pimeloyl-ACP/CoA => biotin (module M00123, complete in this genome):
(1) Pimeloyl-[acyl-carrier protein] => 8-Amino-7-oxononanoate. Pimeloyl-[acyl-carrier protein] + L-Alanine <=> 8-Amino-7-oxononanoate + Acyl-carrier protein + CO2 (R10124, EC 2.3.1.47). Catalysed by 8-amino-7-oxononanoate synthase: bioF (CVFO_1563).
(2) New starting compound: Pimeloyl-CoA => 8-Amino-7-oxononanoate. Pimeloyl-CoA + L-Alanine <=> 8-Amino-7-oxononanoate + CoA + CO2 (R03210, EC 2.3.1.47). Catalysed by 8-amino-7-oxononanoate synthase: bioF.
(3) 8-Amino-7-oxononanoate => 7,8-Diaminononanoate. S-Adenosyl-L-methionine + 8-Amino-7-oxononanoate <=> S-Adenosyl-4-methylthio-2-oxobutanoate + 7,8-Diaminononanoate (R03231, EC 2.6.1.62). Catalysed by adenosylmethionine---8-amino-7-oxononanoate aminotransferase: bioA (CVFO_0618).
(4) 7,8-Diaminononanoate => Dethiobiotin. ATP + 7,8-Diaminononanoate + CO2 <=> ADP + Orthophosphate + Dethiobiotin (R03182, EC 6.3.3.3). Catalysed by dethiobiotin synthetase: bioD (CVFO_1190).
(5) Dethiobiotin => Biotin. Dethiobiotin + Sulfur donor + 2 S-Adenosyl-L-methionine + 2 e- + 2 H+ <=> Biotin + 2 L-Methionine + 2 5'-Deoxyadenosine (R01078, EC 2.8.1.6). Catalysed by biotin synthase: bioB (CVFO_0691).

Further reactions:
8-Amino-7-(carboxyamino)nonanoate => Dethiobiotin. 8-Amino-7-(carboxyamino)nonanoate + ATP <=> Dethiobiotin + ADP + Orthophosphate (R12934, EC 6.3.3.3). Catalysed by dethiobiotin synthetase: bioD.
Biotin => Biotinyl-5'-AMP. ATP + Biotin <=> Diphosphate + Biotinyl-5'-AMP (R01074, EC 6.3.4.15). Catalysed by BirA family transcriptional regulator, biotin operon repressor / biotin---[acetyl-CoA-carboxylase] ligase: birA (CVFO_1160).
Biotinyl-5'-AMP => Holo-[carboxylase]. Biotinyl-5'-AMP + Apo-[carboxylase] <=> AMP + Holo-[carboxylase] (R05145, EC 6.3.4.15). Catalysed by BirA family transcriptional regulator, biotin operon repressor / biotin---[acetyl-CoA-carboxylase] ligase: birA.

Modules complete in this genome:
Biotin biosynthesis, pimeloyl-ACP/CoA => biotin (M00123)
Pimeloyl-ACP biosynthesis, BioC-BioH pathway, malonyl-ACP => pimeloyl-ACP (M00572)
